Organism: Mesorhizobium wenxiniae. Proteins placed by automatic annotation (unreviewed entries).

Sub-pathway: phenylpyruvate from prephenate
Step 1 of 1: prephenate dehydratase (EC 4.2.1.51). Genes: CIT31_27070 (A0A271K9Z9)
  prephenate + H(+) = 3-phenylpyruvate + CO2 + H2O [RHEA:21648]

Pathway: L-phenylalanine biosynthesis (amino-acid biosynthesis) in Mesorhizobium wenxiniae.
